One subsystem of Gemmobacter-aquarius (paromita98/RECONSTRUCTION-OF-GENOME-SCALE-METABOLIC-MODEL), a genome-scale metabolic model of Paragemmobacter aquarius: 21 reactions and 7 genes.

- H+ + L-Tyrosine -> CO2 + Tyramine in the cytosol. L-tyrosine carboxy-lyase (tyramine-forming) (EC 4.1.1.28, 4.1.1.26, 4.1.1.27), no gene assigned. KEGG R00736; MetaNetX MNXR104990.
- H2O + O2 + Tyramine -> H2O2 + NH3 + 4-Hydroxyphenylacetaldehyde in the cytosol. Tyramine:oxygen oxidoreductase(deaminating)(flavin-containing) (EC 1.4.3.4, 1.4.3.9), no gene assigned. KEGG R02382; MetaNetX MNXR104996.
- H2O + NAD + 4-Hydroxyphenylacetaldehyde <-> 2 H+ + NADH + 4-Hydroxyphenylacetate in the cytosol. 4-Hydroxyphenylacetaldehyde:NAD+ oxidoreductase (EC 1.2.1.53), encoded by NZ_CP028918_1_1433937_1432510 or NZ_CP028918_1_2025767_2024346 or NZ_CP028918_1_2453757_2452324 or NZ_CP028918_1_3376311_3377729 or NZ_CP028918_1_498080_499537 or NZ_CP028918_1_542275_540935 or NZ_CP028918_1_722600_724018. MetaNetX MNXR95004.
- H+ + L-Dopa -> CO2 + Dopamine in the cytosol. 3,4-Dihydroxy-L-phenylalanine carboxy-lyase (EC 4.1.1.28, 4.1.1.26, 4.1.1.27), no gene assigned. KEGG R02080; MetaNetX MNXR107302.
- H2O + O2 + Dopamine -> H2O2 + NH3 + Protocatechuatealdehyde in the cytosol. 4-(2-Aminoethyl)-1,2-benzenediol:oxygen oxidoreductase(deaminating)(flavin-containing) (EC 1.4.3.4, 1.4.3.9), no gene assigned. KEGG R04300; MetaNetX MNXR94989.
- H2O + O2 + Tryptamine -> H2O2 + NH3 + Indoleacetaldehyde in the cytosol. Tryptamine:oxygen oxidoreductase(deaminating)(flavin-containing) (EC 1.4.3.4, 1.4.3.9), no gene assigned. KEGG R02173; MetaNetX MNXR104952.
- H2O + O2 + Aminoacetone -> H2O2 + NH3 + 2-Oxopropanal in the cytosol. Aminoacetone:oxygen oxidoreductase(deaminating)(flavin-containing) (EC 1.4.3.4, 1.4.3.9), no gene assigned. KEGG R02529; MetaNetX MNXR95149.
- H2O + O2 + Arterenol -> H2O2 + NH3 + 3,4-Dihydroxymandelaldehyde in the cytosol. 4-[(1R)-2-Amino-1-hydroxyethyl]-1,2-benzenediol:oxygen oxidoreductase(deaminating)(flavin-containing) (EC 1.4.3.4, 1.4.3.9), no gene assigned. KEGG R02532; MetaNetX MNXR94988.
- H2O + O2 + Phenethylamine -> H2O2 + NH3 + alpha-Tolualdehyde in the cytosol. Phenethylamine:oxygen oxidoreductase (deaminating) (EC 1.4.3.4, 1.4.3.9), no gene assigned. KEGG R02613; MetaNetX MNXR102461.
- H2O + O2 + Serotonin -> H2O2 + NH3 + 5-Hydroxyindoleacetaldehyde in the cytosol. 5-Hydroxytryptamine:oxygen oxidoreductase(deaminating)(flavin-containing) (EC 1.4.3.4, 1.4.3.9), no gene assigned. KEGG R02908; MetaNetX MNXR95082.
- H2O + O2 + L-Adrenaline -> H2O2 + Methanamine + 3,4-Dihydroxymandelaldehyde in the cytosol. 4-[(1R)-1-Hydroxy-2-(methylamino)ethyl]-1,2-benzenediol:oxygen oxidoreductase(deaminating)(flavin-containing) (EC 1.4.3.4, 1.4.3.9), no gene assigned. KEGG R02919; MetaNetX MNXR107825.
- H2O + O2 + N-Acetylputrescine -> H2O2 + NH3 + N4-Acetylaminobutanal in the cytosol. N-Acetylputrescine:oxygen oxidoreductase(deaminating)(flavin-containing) (EC 1.4.3.4, 1.4.3.9), no gene assigned. KEGG R04025; MetaNetX MNXR95900.
- H2O + O2 + 3-Methylhistamine -> H2O2 + NH3 + Methylimidazoleacetaldehyde in the cytosol. N-Methylhistamine:oxygen oxidoreductase (deaminating) (copper-containing) (EC 1.4.3.4, 1.4.3.9), no gene assigned. KEGG R04674; MetaNetX MNXR109037.
- H2O + O2 + 3-Methoxytyramine -> H2O2 + NH3 + 3-Methoxy-4-hydroxyphenylacetaldehyde in the cytosol. 3-Methoxytyramine:oxygen oxidoreductase (deaminating) (copper-containing) (EC 1.4.3.4, 1.4.3.9), no gene assigned. KEGG R04890; MetaNetX MNXR94931.
- H2O + O2 + L-Normetanephrine -> H2O2 + NH3 + 3-Methoxy-4-hydroxyphenylglycolaldehyde in the cytosol. L-Normetanephrine:oxygen oxidoreductase (deaminating) (copper-containing) (EC 1.4.3.4, 1.4.3.9), no gene assigned. KEGG R04893; MetaNetX MNXR109198.
- H2O + O2 + L-Metanephrine -> H2O2 + Methanamine + 3-Methoxy-4-hydroxyphenylglycolaldehyde in the cytosol. L-Metanephrine:oxygen oxidoreductase (deaminating) (flavin-containing) (EC 1.4.3.4, 1.4.3.9), no gene assigned. KEGG R04894; MetaNetX MNXR109199.
- O2 + 3-Hydroxykynurenamine -> H2O2 + NH3 + Quinoline-4,8-diol in the cytosol. 3-Hydroxykynurenamine:oxygen oxidoreductase(deaminating)(flavin-containing) (EC 1.4.3.4, 1.4.3.9), no gene assigned. KEGG R04907; MetaNetX MNXR94907.
- O2 + 5-Hydroxykynurenamine -> H2O2 + NH3 + Quinoline-4,6-diol in the cytosol. 5-Hydroxykynurenamine:oxygen oxidoreductase(deaminating)(flavin-containing) (EC 1.4.3.4, 1.4.3.9), no gene assigned.
- H2O + O2 + Didemethylcitalopram -> H2O2 + NH3 + Citalopram aldehyde in the cytosol. didemethylcitalopram:oxygen oxidoreductase(deaminating)(flavin-containing) (EC 1.4.3.4, 1.4.3.9), no gene assigned. KEGG R08348; MetaNetX MNXR97217.
- H2O + O2 + Citalopram -> H2O2 + (CH3)2NH + Citalopram aldehyde in the cytosol. Citalopram:oxygen oxidoreductase(deaminating)(flavin-containing) (EC 1.4.3.4, 1.4.3.9), no gene assigned. KEGG R08346; MetaNetX MNXR111897.
- H2O + O2 + Demethylcitalopram -> H2O2 + Methanamine + Citalopram aldehyde in the cytosol. Demethylcitalopram:oxygen oxidoreductase(deaminating)(flavin-containing) (EC 1.4.3.4, 1.4.3.9), no gene assigned. KEGG R08347; MetaNetX MNXR111898.

Genes: NZ_CP028918_1_1433937_1432510, NZ_CP028918_1_2025767_2024346, NZ_CP028918_1_2453757_2452324, NZ_CP028918_1_3376311_3377729, NZ_CP028918_1_498080_499537, NZ_CP028918_1_542275_540935, NZ_CP028918_1_722600_724018

Subsystem: TYR-DEG-4HPAC